A KEGG organism pathway
Organism: Parolsenella catena (Prokaryotes > Bacteria > Actinomycetota > Parolsenella)
Genes are placed on KEGG's reference pathway by orthology. The organism may not use every step.

Reactions:
L-Tyrosine <=> 3-(4-Hydroxyphenyl)pyruvate. L-Tyrosine + 2-Oxoglutarate <=> 3-(4-Hydroxyphenyl)pyruvate + L-Glutamate (R00734, EC 2.6.1.1). Catalysed by aspartate aminotransferase: yhdR (Pcatena_15420).
3,4-Dihydroxyphenylethyleneglycol <=> 3,4-Dihydroxymandelaldehyde. 3,4-Dihydroxyphenylethyleneglycol + NAD+ <=> 3,4-Dihydroxymandelaldehyde + NADH + H+ (R04880, EC 1.1.1.1). Catalysed by acetaldehyde dehydrogenase / alcohol dehydrogenase: adhE (Pcatena_06180).

The pathway described above: Tyrosine metabolism - Parolsenella catena
KEGG pathway pcat00350
Class: Metabolism > Amino acid metabolism
